Organism: Hydrogenivirga caldilitoris. Proteins placed by automatic annotation (unreviewed entries).

Member: preQ1 synthase (EC 1.7.1.13). Genes: queF (BCF55_1630, A0A497XSU3)
  7-aminomethyl-7-carbaguanine + 2 NADP(+) = 7-cyano-7-carbaguanine + 2 NADPH + 3 H(+) [RHEA:13409]
Member: tRNA-guanosine(34) preQ1 transglycosylase (EC 2.4.2.29). Genes: tgt (BCF55_1271, A0A497XV02)
  7-aminomethyl-7-carbaguanine + guanosine(34) in tRNA = 7-aminomethyl-7-carbaguanosine(34) in tRNA + guanine [RHEA:24104]
Member: S-adenosylmethionine:tRNA ribosyltransferase-isomerase (EC 2.4.99.17). Genes: queA (BCF55_1154, A0A497XPQ2)
  7-aminomethyl-7-carbaguanosine(34) in tRNA + S-adenosyl-L-methionine = epoxyqueuosine(34) in tRNA + adenine + L-methionine + 2 H(+) [RHEA:32155]
Member: epoxyqueuosine reductase (EC 1.17.99.6). Genes: queH (BCF55_1283, A0A497XRT9)
  epoxyqueuosine(34) in tRNA + AH2 = queuosine(34) in tRNA + A + H2O [RHEA:32159]

Pathway: tRNA-queuosine biosynthesis (trna modification) in Hydrogenivirga caldilitoris.
